L-valine biosynthesis in Arcticibacter pallidicorallinus

Class: Amino-acid biosynthesis. Proteins placed by automatic annotation (unreviewed entries).

Sub-pathway: L-valine from pyruvate
Step 1 of 4: acetolactate synthase (EC 2.2.1.6). Genes: B0I27_10132 (A0A2T0UAY6), B0I27_10131 (A0A2T0UB01)
  2 pyruvate + H(+) = (2S)-2-acetolactate + CO2 [RHEA:25249]
Step 3 of 4: dihydroxy-acid dehydratase (EC 4.2.1.9). Genes: ilvD (B0I27_10133, A0A2T0UB07)
  (2R)-2,3-dihydroxy-3-methylbutanoate = 3-methyl-2-oxobutanoate + H2O [RHEA:24809]
  (2R,3R)-2,3-dihydroxy-3-methylpentanoate = (S)-3-methyl-2-oxopentanoate + H2O [RHEA:27694]
Step 4 of 4: branched-chain-amino-acid transaminase (EC 2.6.1.42). Genes: B0I27_10250 (A0A2T0U8N9)
  L-isoleucine + 2-oxoglutarate = (S)-3-methyl-2-oxopentanoate + L-glutamate [RHEA:24801]
  L-valine + 2-oxoglutarate = 3-methyl-2-oxobutanoate + L-glutamate [RHEA:24813]
  L-leucine + 2-oxoglutarate = 4-methyl-2-oxopentanoate + L-glutamate [RHEA:18321]

Not placed at a step:
Other members. Genes: B0I27_10130 (A0A2T0UAV6)
